Organism: Cenchrus purpureus
Source: MapMan bin assignment (PLAZA 5.0)

Genes assigned to this bin (10):
GWHGAORA015027, GWHGAORA015043, GWHGAORA023191, GWHGAORA032850, GWHGAORA033040, GWHGAORA041929, GWHGAORA042167, GWHGAORA058077, GWHGAORA058084, GWHGAORA061524

MapMan bin: Protein biosynthesis > aminoacyl-tRNA synthetase activities > glutamate-tRNA ligase
Identifier: 17.2.7
Parent bin: Protein biosynthesis > aminoacyl-tRNA synthetase activities
